Organism: Cedecea lapagei. Proteins placed by automatic annotation (unreviewed entries).

Sub-pathway: CDP-diacylglycerol from sn-glycerol 3-phosphate
Step 1 of 3: glycerol-3-phosphate 1-O-acyltransferase (EC 2.3.1.15). Genes: plsB (NCTC11466_04300, A0A447V802)
  sn-glycerol 3-phosphate + an acyl-CoA = a 1-acyl-sn-glycero-3-phosphate + CoA [RHEA:15325]
Step 2 of 3: 1-acylglycerol-3-phosphate O-acyltransferase (EC 2.3.1.51). Genes: plsC (NCTC11466_00532, A0A3S4JWR9)
  a 1-acyl-sn-glycero-3-phosphate + an acyl-CoA = a 1,2-diacyl-sn-glycero-3-phosphate + CoA [RHEA:19709]
Step 3 of 3: phosphatidate cytidylyltransferase (EC 2.7.7.41). Genes: cdsA (NCTC11466_03752, A0A3S4J4W6)
  a 1,2-diacyl-sn-glycero-3-phosphate + CTP + H(+) = a CDP-1,2-diacyl-sn-glycerol + diphosphate [RHEA:16229]

Pathway: CDP-diacylglycerol biosynthesis (phospholipid metabolism) in Cedecea lapagei.
